Fatty acid biosynthesis in Thiobacillus denitrificans

Class: Lipid metabolism. Proteins placed by automatic annotation (unreviewed entries).

Member: enoyl-[acyl-carrier-protein] reductase (NADH) (EC 1.3.1.9). Genes: ABW22_08910 (A0A119CW52)
  a 2,3-saturated acyl-[ACP] + NAD(+) = a (2E)-enoyl-[ACP] + NADH + H(+) [RHEA:10240]
Member: beta-ketoacyl-[acyl-carrier-protein] synthase III (EC 2.3.1.180). Genes: fabH (ABW22_03090, A0A106BT05)
  malonyl-[ACP] + acetyl-CoA + H(+) = 3-oxobutanoyl-[ACP] + CO2 + CoA [RHEA:12080]
Member: 3-oxoacyl-[acyl-carrier-protein] reductase (EC 1.1.1.100). Genes: fabG (ABW22_03100, A0A106BTA7)
  a (3R)-hydroxyacyl-[ACP] + NADP(+) = a 3-oxoacyl-[ACP] + NADPH + H(+) [RHEA:17397]
Member: beta-ketoacyl-[acyl-carrier-protein] synthase I (EC 2.3.1.41); beta-ketoacyl-[acyl-carrier-protein] synthase II (EC 2.3.1.179). Genes: ABW22_03110 (A0A106BSW7)
  a fatty acyl-[ACP] + malonyl-[ACP] + H(+) = a 3-oxoacyl-[ACP] + holo-[ACP] + CO2 [RHEA:22836]
  (9Z)-hexadecenoyl-[ACP] + malonyl-[ACP] + H(+) = 3-oxo-(11Z)-octadecenoyl-[ACP] + holo-[ACP] + CO2 [RHEA:55040]
Other members. Genes: ABW22_05375 (A0A106BQN6), acpP (ABW22_03105, A0A119CXC8)
